Sulfur metabolism in Mycobacterium triviale DSM 44153
Subsystem of EMBL GEMs Mycobacterium triviale DSM 44153, a genome-scale metabolic model of Mycobacterium triviale DSM 44153. It holds 5 reactions and 3 genes.
The model file names no subsystems; reactions are grouped by the subsystem or pathway that their identifiers have in BiGG, VMH, KEGG or MetaCyc, so a group may be only a fragment of its pathway.

1. FMNH2 dependent monooxygenase
   Reduced FMN + O2 + Taurine -> Aminoacetaldehyde + FMN + H+ + H2O + Sulfite  (cytosol)

2. Aminoacetaldehyde oxidation
   Aminoacetaldehyde + H2O + NAD+ -> Glycine + 2 H+ + NADH  (cytosol)
   Genes: WP_085109121.1

3. MSHAMID
   H2O + Bimane conjugated mycothiol (mtb) -> 1D-myo-inositol 2-deoxy-D-glucopyranoside + Acetyl-cystine-bimane  (cytosol)
   Genes: WP_085109635.1

4. Mycothiol synthase
   Acetyl-CoA + Cys-1D-myo-inositol 2-deoxy-D-glucopyranoside -> CoA + Mycothiol (reduced)  (cytosol)
   Genes: WP_085110384.1

5. Metanesulfonate reductase  NADPH2, EC 1.8.2.2
   3 H2O + 3 NADP+ + Methanethiol <-> 4 H+ + Methanesulfonate + 3 NADPH  (cytosol)